Xylene degradation - Pseudomonas juntendi
KEGG pathway pju00622
Organism: Pseudomonas juntendi (Prokaryotes > Bacteria > other Gammaproteobacteria > Pseudomonas)
The steps and any description are KEGG's general ones. This genome's genes are matched to them by orthology.
Class: Metabolism > Xenobiotics biodegradation and metabolism

Reactions:
  2-Hydroxy-5-methyl-cis,cis-muconate <=> 2-Oxo-5-methyl-cis-muconate (R05389, EC 5.3.2.6). Catalysed by 4-oxalocrotonate tautomerase: L1P09_12420.
  cis-1,2-Dihydroxy-4-methylcyclohexa-3,5-diene-1-carboxylate => 4-Methylcatechol. cis-1,2-Dihydroxy-4-methylcyclohexa-3,5-diene-1-carboxylate + NAD+ <=> 4-Methylcatechol + CO2 + NADH + H+ (R05292, EC 1.3.1.67). Catalysed by dihydroxycyclohexadiene carboxylate dehydrogenase: L1P09_13265.
  1,2-Dihydroxy-6-methylcyclohexa-3,5-dienecarboxylate => 2,3-Dihydroxytoluene. 1,2-Dihydroxy-6-methylcyclohexa-3,5-dienecarboxylate + NAD+ <=> 2,3-Dihydroxytoluene + NADH + CO2 + H+ (R05314, EC 1.3.1.68). Catalysed by dihydroxycyclohexadiene carboxylate dehydrogenase: L1P09_13265.
  1,6-Dihydroxy-5-methylcyclohexa-2,4-dienecarboxylate => 2,3-Dihydroxytoluene. 1,6-Dihydroxy-5-methylcyclohexa-2,4-dienecarboxylate + NAD+ <=> 2,3-Dihydroxytoluene + CO2 + NADH + H+ (R05309, EC 1.3.1.-). Catalysed by dihydroxycyclohexadiene carboxylate dehydrogenase: L1P09_13265.
  cis-1,2-Dihydroxy-4-methylcyclohexa-3,5-diene-1-carboxylate => 4-Methylcatechol. cis-1,2-Dihydroxy-4-methylcyclohexa-3,5-diene-1-carboxylate + NADP+ <=> 4-Methylcatechol + CO2 + NADPH + H+ (R05293, EC 1.3.1.67). Catalysed by dihydroxycyclohexadiene carboxylate dehydrogenase: L1P09_13265.
